EMBL GEMs Streptomyces viridochromogenes DSM 40736: Glucan Metabolism
Organism: Streptomyces viridochromogenes DSM 40736
5 reactions and 4 genes.
The model file names no subsystems; reactions are grouped by the subsystem or pathway that their identifiers have in BiGG, VMH, KEGG or MetaCyc, so a group may be only a fragment of its pathway.

1. Glucan hydrolysis by beta-1,4- and beta-1,3 glucosidase (GLS)
   3 H2O + Beta-1,3/1,4-glucan (Barley, n=4, Glc beta1->3,4 Glc) -> 4 D-Glucose  (cytosol)
   Genes: WP_003994249.1 or WP_039932429.1 or WP_039933508.1

2. Glucan hydrolysis by beta-1,4- and beta-1,3 glucosidase (GLS2)
   5 H2O + Beta-1,3/1,4-glucan (Barley, n=6, Glc beta1->3,4 Glc) -> 6 D-Glucose  (cytosol)
   Genes: WP_003994249.1 or WP_039932429.1 or WP_039933508.1

3. Glucan hydrolysis by beta-1,4- and beta-1,3 glucosidase (GLS2e)
   249 H2O + Beta-1,3/1,4-glucan (Barley, n=1500, Glc beta1->3,4 Glc) -> 250 Beta-1,3/1,4-glucan (Barley, n=6, Glc beta1->3,4 Glc)  (extracellular space)
   Genes: WP_039933787.1

4. Glucan hydrolysis by beta-1,4- and beta-1,3 glucosidase (GLS3e)
   309 H2O + Beta-1,3/1,4-glucan (Barley, n=1500, Glc beta1->3,4 Glc) -> 180 Beta-1,3/1,4-glucan (Barley, n=4, Glc beta1->3,4 Glc) + 130 Beta-1,3/1,4-glucan (Barley, n=6, Glc beta1->3,4 Glc)  (extracellular space)
   Genes: WP_039933787.1

5. Glucan hydrolysis by beta-1,4- and beta-1,3 glucosidase (GLSe)
   374 H2O + Beta-1,3/1,4-glucan (Barley, n=1500, Glc beta1->3,4 Glc) -> 375 Beta-1,3/1,4-glucan (Barley, n=4, Glc beta1->3,4 Glc)  (extracellular space)
   Genes: WP_039933787.1

Genes: WP_003994249.1, WP_039932429.1, WP_039933508.1, WP_039933787.1